Retinol metabolism in Propithecus coquereli

Class: Cofactor metabolism. Proteins placed by automatic annotation (unreviewed entries).

Member: NADP-retinol dehydrogenase (EC 1.1.1.300). Genes: ENSPCOG00000022167.1 (A0A2K6G2D9)
  all-trans-retinol + NADP(+) = all-trans-retinal + NADPH + H(+) [RHEA:25033]
Member: hydroperoxy icosatetraenoate dehydratase (EC 4.2.1.152). Genes: CYP1A1 (A0A2K6F0Z0)
  all-trans-retinol + reduced [NADPH--hemoprotein reductase] + O2 = all-trans-retinal + oxidized [NADPH--hemoprotein reductase] + 2 H2O + H(+) [RHEA:42092]
  17beta-estradiol + reduced [NADPH--hemoprotein reductase] + O2 = 2-hydroxy-17beta-estradiol + oxidized [NADPH--hemoprotein reductase] + H2O + H(+) [RHEA:47212]
  estrone + reduced [NADPH--hemoprotein reductase] + O2 = 2-hydroxyestrone + oxidized [NADPH--hemoprotein reductase] + H2O + H(+) [RHEA:47208]
  estrone + reduced [NADPH--hemoprotein reductase] + O2 = 4-hydroxyestrone + oxidized [NADPH--hemoprotein reductase] + H2O + H(+) [RHEA:47292]
  17beta-estradiol + reduced [NADPH--hemoprotein reductase] + O2 = 4-hydroxy-17beta-estradiol + oxidized [NADPH--hemoprotein reductase] + H2O + H(+) [RHEA:47280]
  (4Z,7Z,10Z,13Z,16Z,19Z)-docosahexaenoate + reduced [NADPH--hemoprotein reductase] + O2 = (19R,20S)-epoxy-(4Z,7Z,10Z,13Z,16Z)-docosapentaenoate + oxidized [NADPH--hemoprotein reductase] + H2O + H(+) [RHEA:52120]
  (5Z,8Z,11Z,14Z)-eicosatetraenoate + reduced [NADPH--hemoprotein reductase] + O2 = (14S,15R)-epoxy-(5Z,8Z,11Z)-eicosatrienoate + oxidized [NADPH--hemoprotein reductase] + H2O + H(+) [RHEA:49856]
  (5Z,8Z,11Z,14Z)-eicosatetraenoate + reduced [NADPH--hemoprotein reductase] + O2 = (14R,15S)-epoxy-(5Z,8Z,11Z)-eicosatrienoate + oxidized [NADPH--hemoprotein reductase] + H2O + H(+) [RHEA:49860]
  all-trans-retinal + reduced [NADPH--hemoprotein reductase] + O2 = all-trans-retinoate + oxidized [NADPH--hemoprotein reductase] + H2O + 2 H(+) [RHEA:42088]
  (15S)-hydroperoxy-(5Z,8Z,11Z,13E)-eicosatetraenoate = 15-oxo-(5Z,8Z,11Z,13E)-eicosatetraenoate + H2O [RHEA:48636]
  (13S)-hydroperoxy-(9Z,11E)-octadecadienoate = 13-oxo-(9Z,11E)-octadecadienoate + H2O [RHEA:48716]
  (12S)-hydroperoxy-(5Z,8Z,10E,14Z)-eicosatetraenoate = 12-oxo-(5Z,8Z,10E,14Z)-eicosatetraenoate + H2O [RHEA:37947]
  (5S)-hydroperoxy-(6E,8Z,11Z,14Z)-eicosatetraenoate = 5-oxo-(6E,8Z,11Z,14Z)-eicosatetraenoate + H2O [RHEA:48632]
  (5Z,8Z,11Z,14Z,17Z)-eicosapentaenoate + reduced [NADPH--hemoprotein reductase] + O2 = (17R,18S)-epoxy-(5Z,8Z,11Z,14Z)-eicosatetraenoate + oxidized [NADPH--hemoprotein reductase] + H2O + H(+) [RHEA:39779]
  (5Z,8Z,11Z,14Z)-eicosatetraenoate + reduced [NADPH--hemoprotein reductase] + O2 = 19-hydroxy-(5Z,8Z,11Z,14Z)-eicosatetraenoate + oxidized [NADPH--hemoprotein reductase] + H2O + H(+) [RHEA:39759]
Member: hydroperoxy icosatetraenoate dehydratase (EC 4.2.1.152). Genes: CYP1A2 (A0A2K6FSE3)
  all-trans-retinol + reduced [NADPH--hemoprotein reductase] + O2 = all-trans-retinal + oxidized [NADPH--hemoprotein reductase] + 2 H2O + H(+) [RHEA:42092]
  17beta-estradiol + reduced [NADPH--hemoprotein reductase] + O2 = 2-hydroxy-17beta-estradiol + oxidized [NADPH--hemoprotein reductase] + H2O + H(+) [RHEA:47212]
  estrone + reduced [NADPH--hemoprotein reductase] + O2 = 2-hydroxyestrone + oxidized [NADPH--hemoprotein reductase] + H2O + H(+) [RHEA:47208]
  estrone + reduced [NADPH--hemoprotein reductase] + O2 = 4-hydroxyestrone + oxidized [NADPH--hemoprotein reductase] + H2O + H(+) [RHEA:47292]
  (5Z,8Z,11Z,14Z)-eicosatetraenoate + reduced [NADPH--hemoprotein reductase] + O2 = (14R,15S)-epoxy-(5Z,8Z,11Z)-eicosatrienoate + oxidized [NADPH--hemoprotein reductase] + H2O + H(+) [RHEA:49860]
  17beta-estradiol + reduced [NADPH--hemoprotein reductase] + O2 = 4-hydroxy-17beta-estradiol + oxidized [NADPH--hemoprotein reductase] + H2O + H(+) [RHEA:47280]
  (5Z,8Z,11Z,14Z)-eicosatetraenoate + reduced [NADPH--hemoprotein reductase] + O2 = (14S,15R)-epoxy-(5Z,8Z,11Z)-eicosatrienoate + oxidized [NADPH--hemoprotein reductase] + H2O + H(+) [RHEA:49856]
  (4Z,7Z,10Z,13Z,16Z,19Z)-docosahexaenoate + reduced [NADPH--hemoprotein reductase] + O2 = (19R,20S)-epoxy-(4Z,7Z,10Z,13Z,16Z)-docosapentaenoate + oxidized [NADPH--hemoprotein reductase] + H2O + H(+) [RHEA:52120]
  all-trans-retinal + reduced [NADPH--hemoprotein reductase] + O2 = all-trans-retinoate + oxidized [NADPH--hemoprotein reductase] + H2O + 2 H(+) [RHEA:42088]
  (15S)-hydroperoxy-(5Z,8Z,11Z,13E)-eicosatetraenoate = 15-oxo-(5Z,8Z,11Z,13E)-eicosatetraenoate + H2O [RHEA:48636]
  (13S)-hydroperoxy-(9Z,11E)-octadecadienoate = 13-oxo-(9Z,11E)-octadecadienoate + H2O [RHEA:48716]
  (12S)-hydroperoxy-(5Z,8Z,10E,14Z)-eicosatetraenoate = 12-oxo-(5Z,8Z,10E,14Z)-eicosatetraenoate + H2O [RHEA:37947]
  (5S)-hydroperoxy-(6E,8Z,11Z,14Z)-eicosatetraenoate = 5-oxo-(6E,8Z,11Z,14Z)-eicosatetraenoate + H2O [RHEA:48632]
  (5Z,8Z,11Z,14Z,17Z)-eicosapentaenoate + reduced [NADPH--hemoprotein reductase] + O2 = (17R,18S)-epoxy-(5Z,8Z,11Z,14Z)-eicosatetraenoate + oxidized [NADPH--hemoprotein reductase] + H2O + H(+) [RHEA:39779]
  (5Z,8Z,11Z,14Z)-eicosatetraenoate + reduced [NADPH--hemoprotein reductase] + O2 = 19-hydroxy-(5Z,8Z,11Z,14Z)-eicosatetraenoate + oxidized [NADPH--hemoprotein reductase] + H2O + H(+) [RHEA:39759]
Member: hydroperoxy icosatetraenoate dehydratase (EC 4.2.1.152). Genes: CYP1A1 (A0A2K6F0Z4)
  all-trans-retinol + reduced [NADPH--hemoprotein reductase] + O2 = all-trans-retinal + oxidized [NADPH--hemoprotein reductase] + 2 H2O + H(+) [RHEA:42092]
  estrone + reduced [NADPH--hemoprotein reductase] + O2 = 4-hydroxyestrone + oxidized [NADPH--hemoprotein reductase] + H2O + H(+) [RHEA:47292]
  estrone + reduced [NADPH--hemoprotein reductase] + O2 = 2-hydroxyestrone + oxidized [NADPH--hemoprotein reductase] + H2O + H(+) [RHEA:47208]
  17beta-estradiol + reduced [NADPH--hemoprotein reductase] + O2 = 2-hydroxy-17beta-estradiol + oxidized [NADPH--hemoprotein reductase] + H2O + H(+) [RHEA:47212]
  (5Z,8Z,11Z,14Z)-eicosatetraenoate + reduced [NADPH--hemoprotein reductase] + O2 = (14R,15S)-epoxy-(5Z,8Z,11Z)-eicosatrienoate + oxidized [NADPH--hemoprotein reductase] + H2O + H(+) [RHEA:49860]
  17beta-estradiol + reduced [NADPH--hemoprotein reductase] + O2 = 4-hydroxy-17beta-estradiol + oxidized [NADPH--hemoprotein reductase] + H2O + H(+) [RHEA:47280]
  (4Z,7Z,10Z,13Z,16Z,19Z)-docosahexaenoate + reduced [NADPH--hemoprotein reductase] + O2 = (19R,20S)-epoxy-(4Z,7Z,10Z,13Z,16Z)-docosapentaenoate + oxidized [NADPH--hemoprotein reductase] + H2O + H(+) [RHEA:52120]
  (5Z,8Z,11Z,14Z)-eicosatetraenoate + reduced [NADPH--hemoprotein reductase] + O2 = (14S,15R)-epoxy-(5Z,8Z,11Z)-eicosatrienoate + oxidized [NADPH--hemoprotein reductase] + H2O + H(+) [RHEA:49856]
  all-trans-retinal + reduced [NADPH--hemoprotein reductase] + O2 = all-trans-retinoate + oxidized [NADPH--hemoprotein reductase] + H2O + 2 H(+) [RHEA:42088]
  (5S)-hydroperoxy-(6E,8Z,11Z,14Z)-eicosatetraenoate = 5-oxo-(6E,8Z,11Z,14Z)-eicosatetraenoate + H2O [RHEA:48632]
  (15S)-hydroperoxy-(5Z,8Z,11Z,13E)-eicosatetraenoate = 15-oxo-(5Z,8Z,11Z,13E)-eicosatetraenoate + H2O [RHEA:48636]
  (13S)-hydroperoxy-(9Z,11E)-octadecadienoate = 13-oxo-(9Z,11E)-octadecadienoate + H2O [RHEA:48716]
  (12S)-hydroperoxy-(5Z,8Z,10E,14Z)-eicosatetraenoate = 12-oxo-(5Z,8Z,10E,14Z)-eicosatetraenoate + H2O [RHEA:37947]
  (5Z,8Z,11Z,14Z,17Z)-eicosapentaenoate + reduced [NADPH--hemoprotein reductase] + O2 = (17R,18S)-epoxy-(5Z,8Z,11Z,14Z)-eicosatetraenoate + oxidized [NADPH--hemoprotein reductase] + H2O + H(+) [RHEA:39779]
  (5Z,8Z,11Z,14Z)-eicosatetraenoate + reduced [NADPH--hemoprotein reductase] + O2 = 19-hydroxy-(5Z,8Z,11Z,14Z)-eicosatetraenoate + oxidized [NADPH--hemoprotein reductase] + H2O + H(+) [RHEA:39759]
